Organism: Homo sapiens

Predicted complexes listed under this subunit:
RNF130, [this subunit], MCOLN1, TMEM59L [hu.MAP2]

Subunit: MCOLN3